Chromatin organisation > post-translational histone modification > histone acetylation > HD1-type histone deacetylase family > class-I histone deacetylase activities > HDA9-PWR deacetylation complex > component PWR
Glycine max, MapMan bin assignment (MapMan store resource 533)

Identifier: 12.3.2.3.1.1.2
Parent bin: Chromatin organisation > post-translational histone modification > histone acetylation > HD1-type histone deacetylase family > class-I histone deacetylase activities > HDA9-PWR deacetylation complex

Genes assigned to this bin (3):
- glyma.13g071700
- LOC100806246 (uncharacterized LOC100806246)
- LOC100810588 (uncharacterized LOC100810588)
